A KEGG organism pathway
Organism: Megalodesulfovibrio gigas (Prokaryotes > Bacteria > Thermodesulfobacteriota > Megalodesulfovibrio)
Genes are placed on KEGG's reference pathway by orthology. The organism may not use every step.

[Reactions]
* Succinate <=> Fumarate. Quinone + Succinate <=> Hydroquinone + Fumarate (R02164, EC 1.3.5.1). Catalysed by succinate dehydrogenase flavoprotein subunit: frdAII (DGI_0827), fdrA (DGI_1569); succinate dehydrogenase iron-sulfur subunit: frdBII (DGI_0828), fdrB (DGI_1570); succinate dehydrogenase subunit C: fdrCII (DGI_0826), fdrC (DGI_1568).
* Pyruvate => (S)-2-Acetolactate. (S)-2-Acetolactate + CO2 <=> 2 Pyruvate (R00226, EC 2.2.1.6). Catalysed by acetolactate synthase I/II/III large subunit: DGI_3482, DGI_3507; acetolactate synthase I/III small subunit: DGI_3481, ilvH (DGI_3508).
* (S)-2-Acetolactate => (R)-Acetoin. (S)-2-Acetolactate <=> (R)-Acetoin + CO2 (R02948, EC 4.1.1.5). Catalysed by acetolactate decarboxylase: DGI_0737.
* Pyruvate => Acetyl-CoA. 2 Reduced ferredoxin + Acetyl-CoA + CO2 + 2 H+ <=> 2 Oxidized ferredoxin + Pyruvate + CoA (R01196, EC 1.2.7.1, 1.2.7.11). Catalysed by 2-oxoglutarate/2-oxoacid ferredoxin oxidoreductase subunit alpha: vorA (DGI_0870), porA (DGI_1713); 2-oxoglutarate/2-oxoacid ferredoxin oxidoreductase subunit beta: vorB (DGI_0871), porB (DGI_1712); pyruvate-ferredoxin/flavodoxin oxidoreductase: poR (DGI_0996).

This pathway is Butanoate metabolism - Megalodesulfovibrio gigas.
KEGG pathway dgg00650
Class: Metabolism > Carbohydrate metabolism
